Siroheme biosynthesis in Xanthomonas cerealis pv. cerealis

Class: Porphyrin-containing compound metabolism. Proteins placed by automatic annotation (unreviewed entries).

Sub-pathway: sirohydrochlorin from precorrin-2
Step 1 of 1: precorrin-2 dehydrogenase (EC 1.3.1.76). Genes: cobA (E4A48_01065, A0A514E8X6), E4A48_19855 (A0A514EHW0)
  precorrin-2 + NAD(+) = sirohydrochlorin + NADH + 2 H(+) [RHEA:15613]

Not placed at a step:
Other members. Genes: cobA (E4A48_19890, A0A514EI01)
